Cobalamine/B12 biosynthesis in Vescimonas fastidiosa MM35

Genome GCF_018326305.1 (Clostridia); 5 of 24 orthologous groups present.

- CobL, Precorrin-6B methylase 2 (COG2242; EC 2.1.1.132): KI236_RS12080 (WP_212822293.1, 154 aa)
  precorrin-6B + 2 S-adenosyl-L-methionine = precorrin-8X + 2 S-adenosyl-L-homocysteine + CO2 + 3 H(+)
- BtuR, ATP:corrinoid adenosyltransferase (COG2109; EC 2.5.1.17): KI236_RS03605 (WP_212819416.1, 176 aa)
  (1) 2 cob(II)alamin + reduced [electron-transfer flavoprotein] + 2 ATP = 2 adenosylcob(III)alamin + 2 triphosphate + oxidized [electron-transfer flavoprotein] + 3 H(+). (2) 2 cob(II)yrinate a,c diamide + reduced [electron-transfer flavoprotein] + 2 ATP = 2 adenosylcob(III)yrinate a,c-diamide + 2 triphosphate + oxidized [electron-transfer flavoprotein] + 3 H(+)
- CobU, Adenosyl cobinamide kinase/adenosyl cobinamide phosphate guanylyltransferase (COG2087; EC 2.7.7.62;EC 2.7.1.156): KI236_RS09650 (WP_212821501.1, 179 aa), KI236_RS09660 (WP_212821503.1, 118 aa)
  adenosylcob(III)inamide phosphate + GTP + H(+) = adenosylcob(III)inamide-GDP + diphosphate; (1) adenosylcob(III)inamide + GTP = adenosylcob(III)inamide phosphate + GDP + H(+). (2) adenosylcob(III)inamide + ATP = adenosylcob(III)inamide phosphate + ADP + H(+)
- CobS, Cobalamin synthase CobS (adenosylcobinamide-GDP ribazoletransferase) (COG0368; EC 2.7.8.26): KI236_RS09655 (WP_212821502.1, 245 aa)
  (1) alpha-ribazole + adenosylcob(III)inamide-GDP = adenosylcob(III)alamin + GMP + H(+). (2) alpha-ribazole 5'-phosphate + adenosylcob(III)inamide-GDP = adenosylcob(III)alamin 5'-phosphate + GMP + H(+)
- CobT, NaMN:DMB phosphoribosyltransferase (COG2038; EC 2.4.2.21): KI236_RS09645 (WP_212821500.1, 363 aa)
  5,6-dimethylbenzimidazole + nicotinate beta-D-ribonucleotide = alpha-ribazole 5'-phosphate + nicotinate + H(+)
Not found in this genome: CysG (COG0007), CobF (COG2243), CobJ (COG1010), CobM (COG2875), CobK (COG2099), CobL (COG2241), CobH (COG2082), CobB (COG1797), CobN (COG1429), CobT2 (COG4547), PduO (COG2096), CobQ (COG1492), CbiB (COG1270), CobY (COG2266), CbiK (COG4822), SirB (COG2138), CbiG (COG2073), CbiD (COG1903), CbiZ (COG1865)
